7,8-dihydroneopterin triphosphate biosynthesis in Hordeum vulgare subsp. vulgare

Class: Cofactor biosynthesis. Proteins placed by automatic annotation (unreviewed entries).

Sub-pathway: 7,8-dihydroneopterin triphosphate from GTP
Step 1 of 1: GTP cyclohydrolase I (EC 3.5.4.16). Genes: F2DE76, LOC123428022 (A0A8I7B412)
  GTP + H2O = 7,8-dihydroneopterin 3'-triphosphate + formate + H(+) [RHEA:17473]
